# Sphingolipid metabolism - Selenomonas sp. oral taxon 920
KEGG pathway selt00600
Organism: Selenomonas sp. oral taxon 920 (Prokaryotes > Bacteria > other Bacillota > Selenomonas)
Genes are placed on KEGG's reference pathway by orthology. The organism may not use every step.
Class: Metabolism > Lipid metabolism

Reactions
  Digalactosylceramide => Galactosylceramide. Digalactosylceramide + H2O <=> Galactosylceramide + D-Galactose (R04019, EC 3.2.1.22). Catalysed by alpha-galactosidase: BCS37_02730.
  Lactosylceramide => Glucosylceramide. Lactosylceramide + H2O <=> Glucosylceramide + D-Galactose (R03355, EC 3.2.1.23). Catalysed by beta-galactosidase: BCS37_02705.
  alpha-D-Galactosyl-(1->4)-beta-D-galactosyl-(1->4)-beta-D-glucosyl-(1<->1)-ceramide => Lactosylceramide. alpha-D-Galactosyl-(1->4)-beta-D-galactosyl-(1->4)-beta-D-glucosyl-(1<->1)-ceramide + H2O <=> D-Galactose + Lactosylceramide (R03618, EC 3.2.1.22). Catalysed by alpha-galactosidase: BCS37_02730.
